RLN2
Organism: Callithrix jacchus

Receptors in cell-cell communication lists:
RXFP1: listed by ConnectomeDB2025; inferred from the human pair; PMID 16411781, 11809971, 12506116, 15649866
RXFP2: listed by ConnectomeDB2025; inferred from the human pair; PMID 11809971, 12506116, 15649866, 16411781, 28607406
RXFP3: listed by ConnectomeDB2025; inferred from the human pair; PMID 16411781, 24641548